MapMan bin: Protein homeostasis > ubiquitin-proteasome system > ubiquitin-fold protein conjugation > UFM conjugation > UFM-ligase E3 protein
Species: Sorghum bicolor
Database: MapMan bin assignment (PLAZA 5.0)
Identifier: 19.2.2.6.4
Parent bin: Protein homeostasis > ubiquitin-proteasome system > ubiquitin-fold protein conjugation > UFM conjugation

Genes assigned to this bin (1):
- LOC8067355 (E3 UFM1-protein ligase 1 homolog)
